Organism: Trifolium pratense
Source: MapMan bin assignment (PLAZA 5.0)

Genes assigned to this bin (3):
- TPR.G13605
- TPR.G13619
- TPR.G28060

MapMan bin: External stimuli response > pathogen > pattern-triggered immunity (PTI) network > bacterial elicitor response > FLS2-BAK1 flagellin receptor complex > co-receptor kinase component (BAK1)
Identifier: 26.9.1.1.1.2
Parent bin: External stimuli response > pathogen > pattern-triggered immunity (PTI) network > bacterial elicitor response > FLS2-BAK1 flagellin receptor complex
